# Nicotinate and nicotinamide metabolism - Peptoniphilus equinus
KEGG pathway pequ00760
Organism: Peptoniphilus equinus (Prokaryotes > Bacteria > other Bacillota > Peptoniphilus)
Derived from the reference map by orthology, which does not show that the pathway is active here.
Class: Metabolism > Metabolism of cofactors and vitamins

[NAD biosynthesis, aspartate => quinolinate => NAD (module M00115, partly present)]
Step 1: L-Aspartate => Iminoaspartate. Reaction R00481 or R07410 or R07407. No gene is listed for this step.
Step 2: Iminoaspartate => Quinolinate. Reaction R04292. No gene is listed for this step.
Step 3: Quinolinate => Nicotinate D-ribonucleotide. Nicotinate D-ribonucleotide + Diphosphate + CO2 <=> Quinolinate + 5-Phospho-alpha-D-ribose 1-diphosphate (R03348, EC 2.4.2.19). Catalysed by nicotinate-nucleotide pyrophosphorylase (carboxylating): nadC (O6R05_02975).
Step 4: Nicotinate D-ribonucleotide <=> Deamino-NAD+. ATP + Nicotinate D-ribonucleotide <=> Diphosphate + Deamino-NAD+ (R03005, EC 2.7.7.18). Catalysed by nicotinate-nucleotide adenylyltransferase: nadD (O6R05_04165).
Step 5: Deamino-NAD+ => NAD+. ATP + Deamino-NAD+ + Ammonia <=> AMP + Diphosphate + NAD+ (R00189, EC 6.3.1.5). Catalysed by NAD+ synthase: nadE (O6R05_04585).

[Further reactions]
Nicotinate D-ribonucleotide <=> Nicotinate. Nicotinate D-ribonucleotide + Diphosphate + ADP + Orthophosphate <=> Nicotinate + 5-Phospho-alpha-D-ribose 1-diphosphate + ATP + H2O + H+ (R01724, EC 6.3.4.21). Catalysed by nicotinate phosphoribosyltransferase: O6R05_01690.
Nicotinate D-ribonucleotide => Nicotinate D-ribonucleoside. Nicotinate D-ribonucleotide + H2O <=> Nicotinate D-ribonucleoside + Orthophosphate (R03346, EC 3.1.3.5). Catalysed by 5'/3'-nucleotidase: surE (O6R05_08135).
Nicotinate D-ribonucleoside <=> Nicotinate. Nicotinate D-ribonucleoside + Orthophosphate <=> Nicotinate + alpha-D-Ribose 1-phosphate + H+ (R02295, EC 2.4.2.1). Catalysed by purine-nucleoside phosphorylase: O6R05_06050, O6R05_03370; purine-nucleoside phosphorylase: deoD (O6R05_01755).
Nicotinamide D-ribonucleotide <=> NAD+. ATP + Nicotinamide D-ribonucleotide <=> Diphosphate + NAD+ (R00137, EC 2.7.7.18). Catalysed by nicotinate-nucleotide adenylyltransferase: nadD.
NAD+ => NADP+. ATP + NAD+ <=> ADP + NADP+ (R00104, EC 2.7.1.23). Catalysed by NAD+ kinase: O6R05_01260.
NAD+ => Nicotinamide. NAD+ + Histone N6-acetyl-L-lysine + H2O <=> Nicotinamide + Histone-L-lysine + O-Acetyl-ADP-ribose + H+ (R10633, EC 2.3.1.286). Catalysed by NAD-dependent protein deacetylase/lipoamidase: O6R05_06285.
NAD+ => Nicotinamide. NAD+ + Protein N6-acetyl-L-lysine + H2O <=> Nicotinamide + Protein lysine + O-Acetyl-ADP-ribose + H+ (R10634, EC 2.3.1.286). Catalysed by NAD-dependent protein deacetylase/lipoamidase: O6R05_06285.
Nicotinamide D-ribonucleotide => Nicotinamide-beta-riboside. Nicotinamide D-ribonucleotide + H2O <=> Nicotinamide-beta-riboside + Orthophosphate (R02323, EC 3.1.3.5). Catalysed by 5'/3'-nucleotidase: surE.
Nicotinamide-beta-riboside <=> Nicotinamide. Nicotinamide-beta-riboside + Orthophosphate <=> Nicotinamide + alpha-D-Ribose 1-phosphate (R02294, EC 2.4.2.1). Catalysed by purine-nucleoside phosphorylase: O6R05_06050, O6R05_03370; purine-nucleoside phosphorylase: deoD.
